Pathway: Alanine, aspartate and glutamate metabolism - Luteolibacter sp. LG18
KEGG pathway lui00250
Organism: Luteolibacter sp. LG18 (Prokaryotes > Bacteria > Verrucomicrobiota > Luteolibacter)
The steps and any description are KEGG's general ones. This genome's genes are matched to them by orthology.
Class: Metabolism > Amino acid metabolism

## Reactions
L-Glutamate <=> Ammonia + 2-Oxoglutarate. L-Glutamate + NAD+ + H2O <=> 2-Oxoglutarate + Ammonia + NADH + H+ (R00243, EC 1.4.1.3). Catalysed by glutamate dehydrogenase (NAD(P)+): llg_13510.
L-Glutamate <=> Ammonia + 2-Oxoglutarate. L-Glutamate + NADP+ + H2O <=> 2-Oxoglutarate + Ammonia + NADPH + H+ (R00248, EC 1.4.1.3). Catalysed by glutamate dehydrogenase (NAD(P)+): llg_13510.
L-Glutamate => L-Glutamine. ATP + L-Glutamate + Ammonia <=> ADP + Orthophosphate + L-Glutamine (R00253, EC 6.3.1.2). Catalysed by glutamine synthetase: glnII (llg_04230).
L-Glutamine => Ammonia + L-Glutamate. L-Glutamine + H2O <=> L-Glutamate + Ammonia (R00256, EC 6.3.5.5). Catalysed by carbamoyl-phosphate synthase large subunit: carB (llg_12640); carbamoyl-phosphate synthase small subunit: carA (llg_34790).
L-Glutamine => Carbamoyl phosphate. 2 ATP + L-Glutamine + HCO3- + H2O <=> 2 ADP + Orthophosphate + L-Glutamate + Carbamoyl phosphate (R00575, EC 6.3.5.5). Catalysed by carbamoyl-phosphate synthase large subunit: carB; carbamoyl-phosphate synthase small subunit: carA.
L-Glutamine => D-Glucosamine 6-phosphate. L-Glutamine + D-Fructose 6-phosphate <=> L-Glutamate + D-Glucosamine 6-phosphate (R00768, EC 2.6.1.16). Catalysed by glutamine---fructose-6-phosphate transaminase (isomerizing): glmS (llg_22300).
L-Glutamine => 5-Phosphoribosylamine. 5-Phosphoribosylamine + Diphosphate + L-Glutamate <=> L-Glutamine + 5-Phospho-alpha-D-ribose 1-diphosphate + H2O (R01072, EC 2.4.2.14). Catalysed by amidophosphoribosyltransferase: purF (llg_29640).
(S)-1-Pyrroline-5-carboxylate <=> L-Glutamate. (S)-1-Pyrroline-5-carboxylate + NAD+ + 2 H2O <=> L-Glutamate + NADH + H+ (R00707, EC 1.2.1.88). Catalysed by RHH-type transcriptional regulator, proline utilization regulon repressor / proline dehydrogenase / delta 1-pyrroline-5-carboxylate dehydrogenase: putA (llg_36220).
(S)-1-Pyrroline-5-carboxylate <=> L-Glutamate. (S)-1-Pyrroline-5-carboxylate + NADP+ + 2 H2O <=> L-Glutamate + NADPH + H+ (R00708, EC 1.2.1.88). Catalysed by RHH-type transcriptional regulator, proline utilization regulon repressor / proline dehydrogenase / delta 1-pyrroline-5-carboxylate dehydrogenase: putA.
Pyruvate => L-Alanine. L-Alanine + NAD+ + H2O <=> Pyruvate + Ammonia + NADH + H+ (R00396, EC 1.4.1.1). Catalysed by alanine dehydrogenase: ald (llg_15530).
L-Aspartate <=> Oxaloacetate. L-Aspartate + 2-Oxoglutarate <=> Oxaloacetate + L-Glutamate (R00355, EC 2.6.1.1). Catalysed by aspartate aminotransferase: aspC (llg_04520).
L-Aspartate => Oxaloacetate. L-Aspartate + H2O + Oxygen <=> Oxaloacetate + Ammonia + Hydrogen peroxide (R00357, EC 1.4.3.16). Catalysed by L-aspartate oxidase: nadB (llg_45290).
L-Asparagine => L-Aspartate. L-Asparagine + H2O <=> L-Aspartate + Ammonia (R00485, EC 3.5.1.1). Catalysed by L-asparaginase: aspG (llg_10390).
L-Aspartate => N6-(1,2-Dicarboxyethyl)-AMP. GTP + IMP + L-Aspartate <=> GDP + Orthophosphate + N6-(1,2-Dicarboxyethyl)-AMP (R01135, EC 6.3.4.4). Catalysed by adenylosuccinate synthase: purA (llg_34780).
N6-(1,2-Dicarboxyethyl)-AMP => Fumarate. N6-(1,2-Dicarboxyethyl)-AMP <=> Fumarate + AMP (R01083, EC 4.3.2.2). Catalysed by adenylosuccinate lyase: llg_20670.
L-Aspartate => N-Carbamoyl-L-aspartate. Carbamoyl phosphate + L-Aspartate <=> Orthophosphate + N-Carbamoyl-L-aspartate (R01397, EC 2.1.3.2). Catalysed by aspartate carbamoyltransferase catalytic subunit: pyrB (llg_01570).
L-Aspartate => N-(L-Arginino)succinate. ATP + L-Citrulline + L-Aspartate <=> AMP + Diphosphate + N-(L-Arginino)succinate (R01954, EC 6.3.4.5). Catalysed by argininosuccinate synthase: argG (llg_04050).
N-(L-Arginino)succinate => Fumarate. N-(L-Arginino)succinate <=> Fumarate + L-Arginine (R01086, EC 4.3.2.1). Catalysed by argininosuccinate lyase: argH (llg_08950).
